EMBL GEMs Tetrasphaera australiensis Ben110: Pentose phosphate pathway
Organism: Tetrasphaera australiensis Ben110
11 reactions and 11 genes.
The model file names no subsystems; reactions are grouped by the subsystem or pathway that their identifiers have in BiGG, VMH, KEGG or MetaCyc, so a group may be only a fragment of its pathway.

reaction | equation | compartment | EC | gene rule | PMID
Beta-D-Glucose-6-phosphate NADP+ 1-oxoreductase | NADP+ + Beta D glucose 6 phosphate => 6-phospho-D-glucono-1,5-lactone + H+ + NADPH | cytosol | 1.1.1.49 | WP_048699546.1 | -
Glucose 6-phosphate dehydrogenase | D-Glucose 6-phosphate + NADP+ <=> 6-phospho-D-glucono-1,5-lactone + H+ + NADPH | cytosol | 1.1.1.49 | WP_048695141.1 or WP_048699546.1 | -
6-phosphogluconolactonase | 6-phospho-D-glucono-1,5-lactone + H2O => 6-Phospho-D-gluconate + H+ | cytosol | 3.1.1.31 | WP_048694686.1 | -
Phosphogluconate dehydrogenase | 6-Phospho-D-gluconate + NADP+ => CO2 + NADPH + D-Ribulose 5-phosphate | cytosol | 1.1.1.44 | WP_048697583.1 | -
Ribulose 5-phosphate 3-epimerase | D-Ribulose 5-phosphate <=> D-Xylulose 5-phosphate | cytosol | 5.1.3.1 | WP_048694004.1 | -
Transketolase | Alpha-D-Ribose 5-phosphate + D-Xylulose 5-phosphate <=> Glyceraldehyde 3-phosphate + Sedoheptulose 7-phosphate | cytosol | 2.2.1.1 | WP_083433966.1 | -
Transaldolase | Glyceraldehyde 3-phosphate + Sedoheptulose 7-phosphate <=> D-Erythrose 4-phosphate + D-Fructose 6-phosphate | cytosol | 2.2.1.2 | WP_048695138.1 | -
Sedoheptulose 1,7-bisphosphate D-glyceraldehyde-3-phosphate-lyase | Sedoheptulose 1,7-bisphosphate <=> Dihydroxyacetone phosphate + D-Erythrose 4-phosphate | cytosol | 4.1.2.13 | WP_048696998.1 or WP_048698002.1 | -
Transketolase | D-Erythrose 4-phosphate + D-Xylulose 5-phosphate <=> D-Fructose 6-phosphate + Glyceraldehyde 3-phosphate | cytosol | 2.2.1.1 | WP_083433966.1 | -
Phosphofructokinase (s7p) | ATP + Sedoheptulose 7-phosphate => ADP + H+ + Sedoheptulose 1,7-bisphosphate | cytosol | 2.7.1.11 | WP_048693280.1 | -
Ribose-5-phosphate isomerase | Alpha-D-Ribose 5-phosphate <=> D-Ribulose 5-phosphate | cytosol | 5.3.1.6 | WP_048696435.1 | -